# One carbon pool by folate - Nitrobacter sp. CN101
KEGG pathway nitr00670
Organism: Nitrobacter sp. CN101
The steps and any description are KEGG's general ones. This genome's genes are matched to them by orthology.
Only part of this genome's gene assignments is listed here.
Class: Metabolism > Metabolism of cofactors and vitamins

Reactions
- L-Methionine => S-Adenosyl-L-methionine. Orthophosphate + Diphosphate + S-Adenosyl-L-methionine <=> ATP + L-Methionine + H2O (R00177, EC 2.5.1.6). Catalysed by S-adenosylmethionine synthetase: metK (NvuCN101_15590).
- Tetrahydrofolate <=> 5,10-Methylenetetrahydrofolate. [Protein]-S8-aminomethyldihydrolipoyllysine + Tetrahydrofolate <=> Dihydrolipoylprotein + 5,10-Methylenetetrahydrofolate + Ammonia (R04125, EC 2.1.2.10). Catalysed by glycine cleavage system T protein (aminomethyltransferase): gcvT (NvuCN101_32390).
- 5,10-Methenyltetrahydrofolate => Folinic acid. Folinic acid <=> 5,10-Methenyltetrahydrofolate + H2O (R02300, EC 2.1.2.10). Catalysed by glycine cleavage system T protein (aminomethyltransferase): gcvT.
- 10-Formyltetrahydrofolate => Tetrahydrofolate. 10-Formyltetrahydrofolate + H2O <=> Formate + Tetrahydrofolate (R00944, EC 3.5.1.10). Catalysed by formyltetrahydrofolate deformylase: purU (NvuCN101_15490).

Other genes on the map
- lpdA_1 (NvuCN101_05720): dihydrolipoyl dehydrogenase [K00382; EC 1.8.1.4]
- lpdA_2 (NvuCN101_23870): dihydrolipoyl dehydrogenase [K00382; EC 1.8.1.4]
